A KEGG organism pathway
Organism: Serratia inhibens (Prokaryotes > Bacteria > Enterobacteria > Serratia)
Genes are placed on KEGG's reference pathway by orthology. The organism may not use every step.

## Reaction sequence 1
1. D-Fructose 6-phosphate <=> D-Mannose 6-phosphate. D-Mannose 6-phosphate <=> D-Fructose 6-phosphate (R00772, EC 5.3.1.8). Catalysed by mannose-6-phosphate isomerase: manA (Q5A_011670).
2. D-Mannose 6-phosphate <=> D-Mannose 1-phosphate (R01818, EC 5.4.2.8). Catalysed by phosphomannomutase: algC_1 (Q5A_007940), algC_2 (Q5A_007955).
3. D-Mannose 1-phosphate => GDP-mannose. GTP + D-Mannose 1-phosphate <=> Diphosphate + GDP-mannose (R00885, EC 2.7.7.13). Catalysed by mannose-1-phosphate guanylyltransferase: manC1_1 (Q5A_007935), manC1_2 (Q5A_007950).

## Reaction sequence 2
1. GDP-mannose => GDP-4-dehydro-6-deoxy-D-mannose. GDP-mannose <=> GDP-4-dehydro-6-deoxy-D-mannose + H2O (R00888, EC 4.2.1.47). Catalysed by GDPmannose 4,6-dehydratase: gmd (Q5A_007980).
2. GDP-4-dehydro-6-deoxy-D-mannose => GDP-6-deoxy-D-talose. GDP-6-deoxy-D-talose + NAD+ <=> GDP-4-dehydro-6-deoxy-D-mannose + NADH + H+ (R03396, EC 1.1.1.135). Catalysed by GDP-6-deoxy-D-talose 4-dehydrogenase: tld (Q5A_007985). Alternatively: GDP-6-deoxy-D-talose + NADP+ <=> GDP-4-dehydro-6-deoxy-D-mannose + NADPH + H+ (R03398, EC 1.1.1.135). Catalysed by GDP-6-deoxy-D-talose 4-dehydrogenase: tld.

## Further reactions
D-Fructose => D-Fructose 6-phosphate. ATP + D-Fructose <=> ADP + D-Fructose 6-phosphate (R00760, EC 2.7.1.4). Catalysed by fructokinase: mak (Q5A_004720), kdgK_2 (Q5A_022060).
D-Fructose 6-phosphate => D-Fructose 1,6-bisphosphate. ATP + D-Fructose 6-phosphate <=> ADP + D-Fructose 1,6-bisphosphate (R00756, EC 2.7.1.11). Catalysed by 6-phosphofructokinase 1: pfkA_1 (Q5A_011600), pfkA_2 (Q5A_024970).
D-Fructose 1,6-bisphosphate => D-Fructose 6-phosphate. D-Fructose 1,6-bisphosphate + H2O <=> D-Fructose 6-phosphate + Orthophosphate (R00762, EC 3.1.3.11). Catalysed by fructose-1,6-bisphosphatase II: glpX (Q5A_024925); fructose-1,6-bisphosphatase I: fbp (Q5A_001875).
D-Fructose 1,6-bisphosphate <=> D-Glyceraldehyde 3-phosphate. D-Fructose 1,6-bisphosphate <=> Glycerone phosphate + D-Glyceraldehyde 3-phosphate (R01068, EC 4.1.2.13). Catalysed by fructose-bisphosphate aldolase, class II: fbaA_1 (Q5A_004705), fbaA_2 (Q5A_011585), fbaA_3 (Q5A_020925); fructose-bisphosphate aldolase, class I: fbaB (Q5A_018905).
D-Glyceraldehyde 3-phosphate <=> Glycerone phosphate (R01015, EC 5.3.1.1). Catalysed by triosephosphate isomerase (TIM): tpiA (Q5A_024955).
D-Fructose 1-phosphate <=> Glycerone phosphate + D-Glyceraldehyde (R02568, EC 4.1.2.13). Catalysed by fructose-bisphosphate aldolase, class II: fbaA_1, fbaA_2, fbaA_3; fructose-bisphosphate aldolase, class I: fbaB.
D-Fructose 1-phosphate => D-Fructose 1,6-bisphosphate. ATP + D-Fructose 1-phosphate <=> ADP + D-Fructose 1,6-bisphosphate (R13203, EC 2.7.1.56). Catalysed by 1-phosphofructokinase: lacC (Q5A_017070).
D-Fructose => D-Fructose 1-phosphate. Protein N(pi)-phospho-L-histidine + D-Fructose <=> Protein histidine + D-Fructose 1-phosphate (R03232, EC 2.7.1.202). Catalysed by fructose PTS system EIIBC or EIIC component: fruA (Q5A_017065).
D-Mannose => D-Mannose 6-phosphate. Protein N(pi)-phospho-L-histidine + D-Mannose <=> Protein histidine + D-Mannose 6-phosphate (R02630, EC 2.7.1.191). Catalysed by mannose PTS system EIIAB component: manX (Q5A_014735); mannose PTS system EIIC component: manY (Q5A_014740); mannose PTS system EIID component: manZ (Q5A_014745).
2-(alpha-D-Mannosyl)-3-phosphoglycerate => 2-O-(alpha-D-Mannosyl)-D-glycerate. 2-(alpha-D-Mannosyl)-3-phosphoglycerate + H2O <=> 2-O-(alpha-D-Mannosyl)-D-glycerate + Orthophosphate (R05790, EC 3.1.3.70). Catalysed by mannosyl-3-phosphoglycerate phosphatase: yedP (Q5A_012065).
L-Rhamnose <=> L-Rhamnulose (R02437, EC 5.3.1.14). Catalysed by L-rhamnose isomerase: rhaA (Q5A_010320).
L-Rhamnulose => L-Rhamnulose 1-phosphate. ATP + L-Rhamnulose <=> ADP + L-Rhamnulose 1-phosphate (R03014, EC 2.7.1.5). Catalysed by rhamnulokinase: rhaB (Q5A_010315).
L-Rhamnulose 1-phosphate => (S)-Lactaldehyde + Glycerone phosphate. L-Rhamnulose 1-phosphate <=> Glycerone phosphate + (S)-Lactaldehyde (R02263, EC 4.1.2.19). Catalysed by rhamnulose-1-phosphate aldolase: rhaD (Q5A_010325).
2,4-Diketo-3-deoxy-L-fuconate => (S)-Lactate. 2,4-Diketo-3-deoxy-L-fuconate + H2O <=> (S)-Lactate + Pyruvate (R10691, EC 3.7.1.26). Catalysed by 2,4-didehydro-3-deoxy-L-rhamnonate hydrolase: Q5A_002665.
alpha-D-Glucose <=> D-Fructose (R00878, EC 5.3.1.5). Catalysed by xylose isomerase: xylA_1 (Q5A_000285).
L-Fucono-1,5-lactone => L-Fuconate. L-Fucono-1,5-lactone + H2O <=> L-Fuconate (R10689, EC 3.1.1.120). Catalysed by L-fucono-1,5-lactonase: Q5A_002675.
L-Fuconate => 2-Dehydro-3-deoxy-L-fuconate. L-Fuconate <=> 2-Dehydro-3-deoxy-L-fuconate + H2O (R03688, EC 4.2.1.68). Catalysed by L-fuconate dehydratase: Q5A_002670.
2-Dehydro-3-deoxy-L-fuconate => 2,4-Diketo-3-deoxy-L-fuconate. 2-Dehydro-3-deoxy-L-fuconate + NAD+ <=> 2,4-Diketo-3-deoxy-L-fuconate + NADH + H+ (R10690, EC 1.1.1.434). Catalysed by 2-dehydro-3-deoxy-L-fuconate 4-dehydrogenase: Q5A_002660.
beta-L-Fucopyranose => L-Fucono-1,5-lactone. beta-L-Fucopyranose + NADP+ <=> L-Fucono-1,5-lactone + NADPH + H+ (R13105, EC 1.1.1.435). Catalysed by L-fucose dehydrogenase: linC_1 (Q5A_002680).
D-Mannitol 1-phosphate <=> D-Fructose 6-phosphate. D-Mannitol 1-phosphate + NAD+ <=> D-Fructose 6-phosphate + NADH + H+ (R00758, EC 1.1.1.17). Catalysed by mannitol-1-phosphate 5-dehydrogenase: mtlD (Q5A_000160).
D-Mannitol 1-phosphate <=> Mannitol. D-Mannitol 1-phosphate + H2O <=> Mannitol + Orthophosphate (R02167, EC 3.1.3.22). Catalysed by mannitol-1-/sugar-/sorbitol-6-phosphatase: yfbT (Q5A_017530); mannitol-1-/sugar-/sorbitol-6-/2-deoxyglucose-6-phosphatase: yniC (Q5A_010735).
Mannitol => D-Mannitol 1-phosphate. Protein N(pi)-phospho-L-histidine + Mannitol <=> Protein histidine + D-Mannitol 1-phosphate (R02704, EC 2.7.1.197). Catalysed by mannitol PTS system EIICBA or EIICB component: mtlA (Q5A_000155).

## Compounds on the reference map, across all species
D-Fructose 6-phosphate; D-Fructose; GDP-mannose; Glycerone phosphate; D-Glyceraldehyde 3-phosphate; D-Mannose; (S)-Lactate; L-Sorbose; alpha-D-Glucose; D-Mannose 6-phosphate; GDP-L-fucose; D-Fructose 1,6-bisphosphate; Mannitol; (S)-Lactaldehyde; Mannan; L-Rhamnose; D-Glyceraldehyde; D-Mannose 1-phosphate; D-Mannitol 1-phosphate; beta-D-Fructose 2,6-bisphosphate; D-Sorbitol; L-Rhamnulose; GDP-D-mannuronate; L-Fucose; D-Fructose 1-phosphate; Sorbitol 6-phosphate; L-Fuculose 1-phosphate; L-Rhamnulose 1-phosphate; GDP-4-dehydro-6-deoxy-D-mannose; Fructan; D-Allose; L-Fuconate; L-Fuculose; (Alginate)n; L-Rhamnonate; L-Rhamnofuranose; 1,4-beta-D-Mannan; Sorbose 1-phosphate; D-Allose 6-phosphate; GDP-6-deoxy-D-talose; L-Fucose 1-phosphate; L-Rhamnono-1,4-lactone; GDP-6-deoxy-D-mannose; beta-D-Fructose 2-phosphate; 2-Dehydro-3-deoxy-L-fuconate; 2-Dehydro-3-deoxy-L-rhamnonate; (beta-D-Mannuronate)n; Oligouronide with 4-deoxy-alpha-L-erythro-hex-4-enopyranuronosyl group; ADP-mannose; 2-(alpha-D-Mannosyl)-3-phosphoglycerate; 2-O-(alpha-D-Mannosyl)-D-glycerate; L-Fucono-1,5-lactone; D-Allulose 6-phosphate; 2,4-Diketo-3-deoxy-L-fuconate; beta-L-Fucopyranose

This pathway is Fructose and mannose metabolism - Serratia inhibens.
KEGG pathway sply00051
Class: Metabolism > Carbohydrate metabolism

## Modules complete in this genome
GDP-Man biosynthesis, Fru-6P => GDP-Man (M01000)
GDP-6-deoxy-Tal biosynthesis, GDP-Man => GDP-6-deoxy-Tal (M01019)

## Related pathways
Glycolysis / Gluconeogenesis; Galactose metabolism; Ascorbate and aldarate metabolism; Amino sugar and nucleotide sugar metabolism; Pyruvate metabolism
